Citric Acid Cycle in Fervidicella metallireducens AeB
Subsystem of EMBL GEMs Fervidicella metallireducens AeB, a genome-scale metabolic model of Fervidicella metallireducens AeB. It holds 4 reactions and 6 genes.
The model file names no subsystems; reactions are grouped by the subsystem or pathway that their identifiers have in BiGG, VMH, KEGG or MetaCyc, so a group may be only a fragment of its pathway.

1. Citrate lyase (CITL), EC 4.1.3.6
   Citrate => Acetate + Oxaloacetate  (cytosol)
   Genes: WP_035378680.1 and WP_035378683.1 and WP_035378685.1

2. Malate dehydrogenase (MDH), EC 1.1.1.37
   L-Malate + Nicotinamide adenine dinucleotide <=> H+ + Nicotinamide adenine dinucleotide - reduced + Oxaloacetate  (cytosol)
   Genes: WP_035377970.1

3. Fumarase (FUM), EC 4.2.1.2
   Fumarate + H2O <=> L-Malate  (cytosol)
   Genes: WP_035378687.1 and WP_035378689.1

4. Succinyl-CoA synthetase (ADP-forming) (SUCOAS), EC 6.2.1.5
   ATP + Coenzyme A + Succinate <=> ADP + Phosphate + Succinyl-CoA  (cytosol)

Genes: WP_035378680.1, WP_035378683.1, WP_035378685.1, WP_035378687.1, WP_035378689.1, WP_035377970.1